Terpenoid backbone biosynthesis - Nannocystis punicea
KEGG pathway nann00900
Organism: Nannocystis punicea (Prokaryotes > Bacteria > Myxococcota > Nannocystis)
Projected from a reference pathway through KEGG orthologs, so not all of it need apply to this organism.
Class: Metabolism > Metabolism of terpenoids and polyketides

C10-C20 isoprenoid biosynthesis, bacteria (module M00364, complete in this genome)
Step 1: Dimethylallyl diphosphate + Isopentenyl diphosphate => Geranyl diphosphate. Dimethylallyl diphosphate + Isopentenyl diphosphate <=> Diphosphate + Geranyl diphosphate (R01658, EC 2.5.1.1). Catalysed by geranylgeranyl diphosphate synthase, type II: O0S08_04890, O0S08_48845.
Step 2: Geranyl diphosphate + Isopentenyl diphosphate => trans,trans-Farnesyl diphosphate. Geranyl diphosphate + Isopentenyl diphosphate <=> Diphosphate + trans,trans-Farnesyl diphosphate (R02003, EC 2.5.1.10). Catalysed by geranylgeranyl diphosphate synthase, type II: O0S08_04890, O0S08_48845.
Step 3: trans,trans-Farnesyl diphosphate + Isopentenyl diphosphate => Geranylgeranyl diphosphate. trans,trans-Farnesyl diphosphate + Isopentenyl diphosphate <=> Diphosphate + Geranylgeranyl diphosphate (R02061, EC 2.5.1.29). Catalysed by geranylgeranyl diphosphate synthase, type II: O0S08_04890, O0S08_48845.

C5 isoprenoid biosynthesis, mevalonate pathway (module M00095, partly present)
Step 1: Acetyl-CoA <=> Acetoacetyl-CoA. 2 Acetyl-CoA <=> CoA + Acetoacetyl-CoA (R00238, EC 2.3.1.9). Catalysed by acetyl-CoA C-acetyltransferase: O0S08_03765, O0S08_03945, O0S08_16505.
Step 2: Acetoacetyl-CoA + Acetyl-CoA => (S)-3-Hydroxy-3-methylglutaryl-CoA. (S)-3-Hydroxy-3-methylglutaryl-CoA + CoA <=> Acetyl-CoA + H2O + Acetoacetyl-CoA (R01978, EC 2.3.3.10). Catalysed by hydroxymethylglutaryl-CoA synthase: O0S08_18840.
Step 3: (S)-3-Hydroxy-3-methylglutaryl-CoA => (R)-Mevalonate. Reaction R02082. No gene is listed for this step.
Step 4: (R)-Mevalonate => (R)-5-Phosphomevalonate. Reaction R02245. No gene is listed for this step.
Step 5: (R)-5-Phosphomevalonate => (R)-5-Diphosphomevalonate. Reaction R03245. No gene is listed for this step.
Step 6: (R)-5-Diphosphomevalonate => Isopentenyl diphosphate. ATP + (R)-5-Diphosphomevalonate <=> ADP + Orthophosphate + Isopentenyl diphosphate + CO2 (R01121, EC 4.1.1.33). Catalysed by diphosphomevalonate decarboxylase: mvaD (O0S08_21255).
Step 7: Isopentenyl diphosphate <=> Dimethylallyl diphosphate (R01123, EC 5.3.3.2). Catalysed by isopentenyl-diphosphate Delta-isomerase: fni (O0S08_21265).

Further reactions
  (S)-3-Hydroxy-3-methylglutaryl-CoA <=> (R)-Mevalonate. (R)-Mevalonate + CoA + 2 NAD+ <=> (S)-3-Hydroxy-3-methylglutaryl-CoA + 2 NADH + 2 H+ (R02081, EC 1.1.1.88). Catalysed by hydroxymethylglutaryl-CoA reductase: O0S08_21245.
  trans,trans-Farnesyl diphosphate => di-trans,poly-cis-Undecaprenyl diphosphate. trans,trans-Farnesyl diphosphate + 8 Isopentenyl diphosphate <=> di-trans,poly-cis-Undecaprenyl diphosphate + 8 Diphosphate (R06447, EC 2.5.1.31). Catalysed by undecaprenyl diphosphate synthase: uppS (O0S08_08155).

Modules complete in this genome
  C10-C20 isoprenoid biosynthesis, bacteria (M00364)
